IMP biosynthesis via de novo pathway in Sporisorium graminicola

Class: Purine metabolism. Proteins placed by automatic annotation (unreviewed entries).

Sub-pathway: N(2)-formyl-N(1)-(5-phospho-D-ribosyl)glycinamide from N(1)-(5-phospho-D-ribosyl)glycinamide (10-formyl THF route)
Step 1 of 1: phosphoribosylglycinamide formyltransferase 1 (EC 2.1.2.2). Genes: EX895_000697 (A0A4V6EUH1)
  N(1)-(5-phospho-beta-D-ribosyl)glycinamide + (6R)-10-formyltetrahydrofolate = N(2)-formyl-N(1)-(5-phospho-beta-D-ribosyl)glycinamide + (6S)-5,6,7,8-tetrahydrofolate + H(+) [RHEA:15053]

Sub-pathway: 5-amino-1-(5-phospho-D-ribosyl)imidazole from N(2)-formyl-N(1)-(5-phospho-D-ribosyl)glycinamide
Step 1 of 2: phosphoribosylformylglycinamidine synthase (EC 6.3.5.3). Genes: EX895_004557 (A0A4U7KT17)
  N(2)-formyl-N(1)-(5-phospho-beta-D-ribosyl)glycinamide + L-glutamine + ATP + H2O = 2-formamido-N(1)-(5-O-phospho-beta-D-ribosyl)acetamidine + L-glutamate + ADP + phosphate + H(+) [RHEA:17129]
Step 2 of 2: phosphoribosylformylglycinamidine cyclo-ligase (EC 6.3.3.1); phosphoribosylamine--glycine ligase (EC 6.3.4.13). Genes: EX895_001048 (A0A4V6EUJ8)
  2-formamido-N(1)-(5-O-phospho-beta-D-ribosyl)acetamidine + ATP = 5-amino-1-(5-phospho-beta-D-ribosyl)imidazole + ADP + phosphate + H(+) [RHEA:23032]
  5-phospho-beta-D-ribosylamine + glycine + ATP = N(1)-(5-phospho-beta-D-ribosyl)glycinamide + ADP + phosphate + H(+) [RHEA:17453]

Sub-pathway: 5-amino-1-(5-phospho-D-ribosyl)imidazole-4-carboxylate from 5-amino-1-(5-phospho-D-ribosyl)imidazole (carboxylase route)
Step 1 of 1: phosphoribosylaminoimidazole carboxylase (EC 4.1.1.21). Genes: EX895_006207 (A0A4U7KMS3)
  5-amino-1-(5-phospho-D-ribosyl)imidazole-4-carboxylate + H(+) = 5-amino-1-(5-phospho-beta-D-ribosyl)imidazole + CO2 [RHEA:10792]

Sub-pathway: 5-amino-1-(5-phospho-D-ribosyl)imidazole-4-carboxamide from 5-amino-1-(5-phospho-D-ribosyl)imidazole-4-carboxylate
Step 2 of 2: adenylosuccinate lyase (EC 4.3.2.2). Genes: EX895_004811 (A0A4U7KPU2)
  N(6)-(1,2-dicarboxyethyl)-AMP = fumarate + AMP [RHEA:16853]
  (2S)-2-[5-amino-1-(5-phospho-beta-D-ribosyl)imidazole-4-carboxamido]succinate = 5-amino-1-(5-phospho-beta-D-ribosyl)imidazole-4-carboxamide + fumarate [RHEA:23920]

Not placed at a step:
Other members. Genes: EX895_003518 (A0A4U7KSM2), EX895_000238 (A0A4U7L0A3)
